prolidase deficiency pathway
Rattus rattus, Rat Genome Database Pathway Ontology annotations

A rare autosomal recessive disorder resulting from alterations in collagen metabolism and due to defects in the prolidase PEPD gene. The condition is manifested in skin ulcers and mental retardation.

Identifier: PW:0002181
Parent terms: is a inborn error of amino acid metabolism pathway; is a genetic skin disease pathway
Evidence codes: ISO sequence orthology

Genes annotated directly: ISO from SMPDB (20):
Aldh4a1, Arg1, Asl, Ass1, Ckb, Cps1, Dao, Eprs1, Gamt, Gatm, Glud1, Got1, Nos1, Oat, Otc, P4ha3, Prodh, Pycr2, Rars2, Slc25a15
